Lipid IV(A) biosynthesis in Pseudoxanthomonas wuyuanensis

Class: Glycolipid biosynthesis. Proteins placed by automatic annotation (unreviewed entries).

Sub-pathway: lipid IV(A) from (3R)-3-hydroxytetradecanoyl-[acyl-carrier-protein] and UDP-N-acetyl-alpha-D-glucosamine
Step 1 of 6: acyl-[acyl-carrier-protein]--UDP-N-acetylglucosamine O-acyltransferase (EC 2.3.1.129). Genes: lpxA (SAMN06296416_1044, A0A286D6Z3)
  a (3R)-hydroxyacyl-[ACP] + UDP-N-acetyl-alpha-D-glucosamine = a UDP-3-O-[(3R)-3-hydroxyacyl]-N-acetyl-alpha-D-glucosamine + holo-[ACP] [RHEA:67812]
Step 2 of 6: UDP-3-O-acyl-N-acetylglucosamine deacetylase (EC 3.5.1.108). Genes: lpxC (SAMN06296416_10982, A0A286DCF0)
  a UDP-3-O-[(3R)-3-hydroxyacyl]-N-acetyl-alpha-D-glucosamine + H2O = a UDP-3-O-[(3R)-3-hydroxyacyl]-alpha-D-glucosamine + acetate [RHEA:67816]
Step 4 of 6: UDP-2,3-diacylglucosamine diphosphatase (EC 3.6.1.54). Genes: lpxH (SAMN06296416_104155, A0A286D7D3)
  UDP-2-N,3-O-bis[(3R)-3-hydroxytetradecanoyl]-alpha-D-glucosamine + H2O = 2-N,3-O-bis[(3R)-3-hydroxytetradecanoyl]-alpha-D-glucosaminyl 1-phosphate + UMP + 2 H(+) [RHEA:25213]
Step 6 of 6: tetraacyldisaccharide 4'-kinase (EC 2.7.1.130). Genes: lpxK (SAMN06296416_101421, A0A286CXE8)
  a lipid A disaccharide + ATP = a lipid IVA + ADP + H(+) [RHEA:67840]
